MapMan bin: Vesicle trafficking > endocytic trafficking > ubiquitylated cargo adaptation
Species: Lotus japonicus
Database: MapMan bin assignment (MapMan store resource 543)
Identifier: 22.3.2
Parent bin: Vesicle trafficking > endocytic trafficking
Child terms with annotated genes: Vesicle trafficking > endocytic trafficking > ubiquitylated cargo adaptation > ubiquitin adaptor protein (TOL) (10); Vesicle trafficking > endocytic trafficking > ubiquitylated cargo adaptation > cargo deubiquitination (4)

Vesicle trafficking > endocytic trafficking > ubiquitylated cargo adaptation > ubiquitin adaptor protein (TOL) (10):
- lotjagi1g1v0452100
- lotjagi1g1v0165000
- lotjagi4g1v0415700
- lotjagi1g1v0401200
- lotjagi3g1v0542400
- lotjagi1g1v0701400_lc
- lotjagi1g1v0328000
- lotjagi2g1v0450500
- lotjagi1g1v0708900
- lotjagi1g1v0270600

Vesicle trafficking > endocytic trafficking > ubiquitylated cargo adaptation > cargo deubiquitination (4):
lotjagi5g1v0332400 lotjagi2g1v0320500 lotjagi2g1v0205500 lotjagi4g1v0336100
